Organism: Corynebacterium poyangense. Proteins placed by automatic annotation (unreviewed entries).

Sub-pathway: L-seryl-tRNA(Sec) from L-serine and tRNA(Sec)
Step 1 of 1: serine--tRNA ligase (EC 6.1.1.11). Genes: serS (GP475_11820, A0A7H0SRR9)
  tRNA(Sec) + L-serine + ATP = L-seryl-tRNA(Sec) + AMP + diphosphate + H(+) [RHEA:42580]
  tRNA(Ser) + L-serine + ATP = L-seryl-tRNA(Ser) + AMP + diphosphate + H(+) [RHEA:12292]

Sub-pathway: selenocysteinyl-tRNA(Sec) from L-seryl-tRNA(Sec) (bacterial route)
Step 1 of 1: L-seryl-tRNA(Sec) selenium transferase (EC 2.9.1.1). Genes: selA (GP475_04445, A0A7H0SN50)
  L-seryl-tRNA(Sec) + selenophosphate + H(+) = L-selenocysteinyl-tRNA(Sec) + phosphate [RHEA:22728]

Pathway: selenocysteinyl-tRNA(Sec) biosynthesis (aminoacyl-trna biosynthesis) in Corynebacterium poyangense.
